External stimuli response > temperature > cold response > cold sensor (COLD1)
Gossypium hirsutum, MapMan bin assignment (PLAZA 5.0)

Identifier: 26.4.3.1
Parent bin: External stimuli response > temperature > cold response

Genes assigned to this bin (2):
- Gohir.A02G125900
- Gohir.D03G054700
